A KEGG organism pathway
Organism: Thiorhodovibrio frisius (Prokaryotes > Bacteria > other Gammaproteobacteria > Thiorhodovibrio)
The steps and any description are KEGG's general ones. This genome's genes are matched to them by orthology.

[Interactions and regulation (reference wiring, genes placed by orthology)]
- clp_1/clp_2/vfr induces expression of zur.

[Genes]
- hfq (Thiofri_00812): Host factor-I protein [K03666]
- trpE (Thiofri_03925): Anthranilate synthase component 1 [K01657; EC 4.1.3.27]
- trpG (Thiofri_03874): Anthranilate synthase component II [K01658; EC 4.1.3.27]
- aroG (Thiofri_03726): Phospho-2-dehydro-3-deoxyheptonate aldolase, Phe-sensitive [K01626; EC 2.5.1.54]
- flhC_1 (Thiofri_03165): Flagellar transcriptional regulator FlhC [K02402]
- flhC_2 (Thiofri_03343): Flagellar transcriptional regulator FlhC [K02402]
- gadB (Thiofri_02960): Glutamate decarboxylase beta [K01580; EC 4.1.1.15]
- Thiofri_00017: Long-chain-fatty-acid--CoA ligase FadD15 [K01897; EC 6.2.1.3]
- lcfB (Thiofri_01192): Long-chain-fatty-acid--CoA ligase [K01897; EC 6.2.1.3]
- clp_1 (Thiofri_03113): Catabolite activation-like protein [K10914]
- clp_2 (Thiofri_03258): Catabolite activation-like protein [K10914]
- vfr (Thiofri_03877): Cyclic AMP receptor-like protein [K10914]
- zur (Thiofri_04718): Zinc uptake regulation protein [K09823]
- ribD (Thiofri_02441): Riboflavin biosynthesis protein RibD [K11752; EC 3.5.4.26, 1.1.1.193]
- cusC (Thiofri_03680): Cation efflux system protein CusC precursor [K18139]
- dppA (Thiofri_04112): Dipeptide-binding protein [K02035]
- oppA (Thiofri_04562): Periplasmic oligopeptide-binding protein precursor [K02035]
- gsiC (Thiofri_03958): Glutathione transport system permease protein GsiC [K02033]
- oppB (Thiofri_04561): Stage 0 sporulation protein KB [K02033]
- oppC (Thiofri_04560): Stage 0 sporulation protein KC [K02034]
- gsiD (Thiofri_00993): Glutathione transport system permease protein GsiD [K02034]
- gsiA (Thiofri_04559): Glutathione import ATP-binding protein GsiA [K02031, K02032]
- yidC (Thiofri_05039): Oxa1Ec [K03217]
- secE (Thiofri_01816): Preprotein translocase subunit SecE [K03073]
- secG (Thiofri_03014): Preprotein translocase band 1 subunit [K03075]
- Thiofri_01848: preprotein translocase subunit SecY [K03076]
- Thiofri_01077: preprotein translocase subunit YajC [K03210]
- Thiofri_04384: preprotein translocase subunit SecA [K03070; EC 7.4.2.8]
- ftsY (Thiofri_00423): Signal recognition particle receptor FtsY [K03110]
- secB (Thiofri_04597): Protein-export protein SecB [K03071]
- ffh (Thiofri_01991): p48 [K03106; EC 3.6.5.4]

[Compounds on the reference map, across all species]
Oxygen; Orthophosphate; Sulfate; Succinate semialdehyde; 4-Aminobutanoate; L-Noradrenaline; L-Adrenaline; L-Fucose; N-Butyryl-L-homoserine lactone; N-(3-Oxooctanoyl)homoserine lactone; N-Heptanoylhomoserine lactone; N-(3-Hydroxy-7-cis-tetradecenoyl)homoserine lactone; 2-Heptyl-3-hydroxy-quinolone; AI-2; 3',5'-Cyclic diGMP; CAI-1; N-Acyl-L-homoserine lactone; cis-11-Methyl-2-dodecenoic acid; 2-Heptyl-4(1H)-quinolone; N-(4-Coumaroyl)-L-homoserine lactone; (4S)-4-Hydroxy-5-phosphooxypentane-2,3-dione; N-(3-Hydroxybutanoyl)-L-homoserine lactone; N-Hexanoyl-L-homoserine lactone; N-(3-Oxohexanoyl)-L-homoserine lactone; N-Octanoyl-L-homoserine lactone; N-3-Hydroxyoctanoyl-L-homoserine lactone; N-3-Oxo-dodecanoyl-L-homoserine lactone; cis-2-Dodecenoic acid; AIP-1; CSP; CSP; Blp; SHP2; SHP3; cCF10; iCF10; cAD1; iAD1; ComX pheromone; PhrA pentapeptide; PhrC pentapeptide; PhrE pentapeptide; PhrF pentapeptide; PhrG pentapeptide; PhrH pentapeptide; PhrK pentapeptide; NprX peptide; PapR peptide; AIP-2; AIP-3; AIP-4; AgrD peptide; AgrD1 peptide; GBAP; R-THMF

The pathway described above: Quorum sensing - Thiorhodovibrio frisius
KEGG pathway tfri02024
Class: Cellular Processes > Cellular community - prokaryotes

Quorum sensing (QS) is a regulatory system that allows bacteria to share information about cell density and adjust gene expression accordingly. All QS bacteria produce and release chemical signal molecules called autoinducers (AIs) that increase in concentration as a function of cell density. The most commonly studied AIs belong to one of the following three categories: acylated homoserine lactones, also referred to as AI-1, used by Gram-negative bacteria; peptide signals, used by Gram-positive bacteria; and AI-2, used by both Gram-negative and Gram-positive bacteria. QS can be divided into at least 4 steps: production of AIs by the bacterial cell; release of AIs, either actively or passively, into the surrounding environment; recognition of AIs by specific receptors; and leading to changes in gene regulation once they exceed a threshold concentration. The processes controlled by QS include virulence, competence, conjugation, antibiotic production, motility, sporulation, and biofilm formation.

[Related pathways]
- Flagellar assembly
